One subsystem of EMBL GEMs Loktanella hongkongensis DSM 17492, a genome-scale metabolic model of Loktanella hongkongensis DSM 17492: 24 reactions and 2 genes.
The model file names no subsystems; reactions are grouped by the subsystem or pathway that their identifiers have in BiGG, VMH, KEGG or MetaCyc, so a group may be only a fragment of its pathway.

- (R)-3-Hydroxydecanoyl-[acyl-carrier protein] + CoA ⇌ Acyl carrier protein + (R)-Hydroxydecanoyl-CoA in the cytosol. 3 Hydroxyacyl ACPCoA Transacylase, no gene assigned.
- (R)-3-Hydroxydodecanoyl-[acyl-carrier protein] + CoA ⇌ Acyl carrier protein + (R)-3-Hydroxydodecanoyl-CoA in the cytosol. 3 Hydroxyacyl ACPCoA Transacylase, no gene assigned.
- (R)-3-Hydroxytetradecanoyl-[acyl-carrier protein] + CoA ⇌ Acyl carrier protein + (R)-3-hydroxytetradecanoyl-coa in the cytosol. 3 Hydroxyacyl ACPCoA Transacylase, no gene assigned.
- (R)-3-Hydroxyhexanoyl-[acyl-carrier protein] + CoA ⇌ Acyl carrier protein + (R)-Hydroxyhexanoyl-CoA in the cytosol. 3 Hydroxyacyl ACPCoA Transacylase, no gene assigned.
- (R)-3-Hydroxyoctanoyl-[acyl-carrier protein] + CoA ⇌ Acyl carrier protein + (R)-Hydroxyoctanoyl-CoA in the cytosol. 3 Hydroxyacyl ACPCoA Transacylase, no gene assigned.
- (R)-Hydroxyoctanoyl-CoA + Medium-chain length Polyhydroxyalkanoate growing. → CoA + C8:0-Medium-chain length Polyhydroxyalkanoate. in the cytosol. PHAPC80, encoded by WP_017927292.1.
- CoA + C8:0-Medium-chain length Polyhydroxyalkanoate. → (R)-Hydroxyoctanoyl-CoA + Medium-chain length Polyhydroxyalkanoate growing. in the cytosol. DPHAPC80, no gene assigned.
- 3-Oxooctanoyl-CoA + H+ + NADPH ⇌ NADP+ + (R)-Hydroxyoctanoyl-CoA in the cytosol. 3R  3 Hydroxyacyl CoANADP oxidoreductase (EC 1.1.1.36), encoded by WP_017929476.1.
- (R)-Hydroxydecanoyl-CoA + Medium-chain length Polyhydroxyalkanoate growing. → CoA + C10:0-Medium-chain length Polyhydroxyalkanoate. in the cytosol. PHAPC100, encoded by WP_017927292.1.
- CoA + C10:0-Medium-chain length Polyhydroxyalkanoate. → (R)-Hydroxydecanoyl-CoA + Medium-chain length Polyhydroxyalkanoate growing. in the cytosol. DPHAPC100, no gene assigned.
- 3-Oxodecanoyl-CoA + H+ + NADPH ⇌ NADP+ + (R)-Hydroxydecanoyl-CoA in the cytosol. 3R  3 Hydroxyacyl CoANADP oxidoreductase (EC 1.1.1.36), encoded by WP_017929476.1.
- (R)-3-Hydroxydodecanoyl-CoA + Medium-chain length Polyhydroxyalkanoate growing. → CoA + C12:0-Medium-chain length Polyhydroxyalkanoate. in the cytosol. PHAPC120, encoded by WP_017927292.1.
- CoA + C12:0-Medium-chain length Polyhydroxyalkanoate. → (R)-3-Hydroxydodecanoyl-CoA + Medium-chain length Polyhydroxyalkanoate growing. in the cytosol. DPHAPC120, no gene assigned.
- 3-Oxododecanoyl-CoA + H+ + NADPH ⇌ NADP+ + (R)-3-Hydroxydodecanoyl-CoA in the cytosol. R  Hydroxyacyl CoANADP oxidoreductase, encoded by WP_017929476.1.
- (R)-Hydroxydodecanoyl-5-en-CoA + Medium-chain length Polyhydroxyalkanoate growing. → CoA + C12:1-Medium-chain length Polyhydroxyalkanoate. in the cytosol. PHAPC121, encoded by WP_017927292.1.
- CoA + C12:1-Medium-chain length Polyhydroxyalkanoate. → (R)-Hydroxydodecanoyl-5-en-CoA + Medium-chain length Polyhydroxyalkanoate growing. in the cytosol. DPHAPC121, no gene assigned.
- (R)-3-hydroxytetradecanoyl-coa + Medium-chain length Polyhydroxyalkanoate growing. → CoA + C14:0-Medium-chain length Polyhydroxyalkanoate. in the cytosol. PHAPC140, encoded by WP_017927292.1.
- CoA + C14:0-Medium-chain length Polyhydroxyalkanoate. → (R)-3-hydroxytetradecanoyl-coa + Medium-chain length Polyhydroxyalkanoate growing. in the cytosol. DPHAPC140, no gene assigned.
- 3-Oxotetradecanoyl-CoA + H+ + NADPH ⇌ NADP+ + (R)-3-hydroxytetradecanoyl-coa in the cytosol. 3R  3 Hydroxyacyl CoANADP oxidoreductase (EC 1.1.1.36), encoded by WP_017929476.1.
- (R)-3-hydroxy-cis-myristol-7-eoyl-CoA + Medium-chain length Polyhydroxyalkanoate growing. → CoA + C14:1-Medium-chain length Polyhydroxyalkanoate. in the cytosol. PHAPC141, encoded by WP_017927292.1.
- CoA + C14:1-Medium-chain length Polyhydroxyalkanoate. → (R)-3-hydroxy-cis-myristol-7-eoyl-CoA + Medium-chain length Polyhydroxyalkanoate growing. in the cytosol. DPHAPC141, no gene assigned.
- (R)-Hydroxyhexanoyl-CoA + Medium-chain length Polyhydroxyalkanoate growing. → CoA + C6:0-Medium-chain length Polyhydroxyalkanoate in the cytosol. PHAPC60, encoded by WP_017927292.1.
- CoA + C6:0-Medium-chain length Polyhydroxyalkanoate → (R)-Hydroxyhexanoyl-CoA + Medium-chain length Polyhydroxyalkanoate growing. in the cytosol. DPHAPC60, no gene assigned.
- 3-Oxohexanoyl-CoA + H+ + NADPH ⇌ NADP+ + (R)-Hydroxyhexanoyl-CoA in the cytosol. 3R  3 Hydroxyacyl CoANADP oxidoreductase (EC 1.1.1.36), encoded by WP_017929476.1.

Subsystem: PHAs Metabolism